RNA processing > RNA splicing > spliceosome assembly/disassembly > RNA helicase activities > Prp5 RNA helicase
Chondrus crispus, MapMan bin assignment (Mercator4 X4, Ensembl Plants 39)

Identifier: 16.4.7.1.2
Parent bin: RNA processing > RNA splicing > spliceosome assembly/disassembly > RNA helicase activities

Genes assigned to this bin (1):
- CHC_T00010215001 (probable ATP-dependent RNA helicase DDX46-like)
